Tetrahydrofolate interconversion in Erythrobacter longus

Class: One-carbon metabolism. Proteins placed by automatic annotation (unreviewed entries).

Member: glycine hydroxymethyltransferase (EC 2.1.2.1); D-alanine 2-hydroxymethyltransferase (EC 2.1.2.7). Genes: glyA (EH31_01310, A0A074MEY6)
  (6R)-5,10-methylene-5,6,7,8-tetrahydrofolate + glycine + H2O = (6S)-5,6,7,8-tetrahydrofolate + L-serine [RHEA:15481]
  (6R)-5,10-methylene-5,6,7,8-tetrahydrofolate + D-alanine + H2O = 2-methylserine + (6S)-5,6,7,8-tetrahydrofolate [RHEA:10064]
Member: methylenetetrahydrofolate reductase (NADH) (EC 1.5.1.54); methylenetetrahydrofolate reductase [NAD(P)H] (EC 1.5.1.20). Genes: EH31_08225 (A0A074M9I1)
  (6S)-5-methyl-5,6,7,8-tetrahydrofolate + NAD(+) = (6R)-5,10-methylene-5,6,7,8-tetrahydrofolate + NADH + H(+) [RHEA:19821]
Member: methylenetetrahydrofolate dehydrogenase (NADP(+)) (EC 1.5.1.5); methenyltetrahydrofolate cyclohydrolase (EC 3.5.4.9). Genes: folD (EH31_14880, A0A074MA62)
  (6R)-5,10-methylene-5,6,7,8-tetrahydrofolate + NADP(+) = (6R)-5,10-methenyltetrahydrofolate + NADPH [RHEA:22812]
  (6R)-5,10-methenyltetrahydrofolate + H2O = (6R)-10-formyltetrahydrofolate + H(+) [RHEA:23700]
